EMBL GEMs Streptomyces sparsogenes ATCC 25498: Glycerophospholipid metabolism
Organism: Streptomyces sparsogenes ATCC 25498
102 reactions and 21 genes.
The model file names no subsystems; reactions are grouped by the subsystem or pathway that their identifiers have in BiGG, VMH, KEGG or MetaCyc, so a group may be only a fragment of its pathway.

reaction | equation | compartment | EC | gene rule | PMID
2AGPEAT120: 2-acyl-glycerophospho-ethanolamine acyltransferase (n-C12:0) | 2-Acyl-sn-glycero-3-phosphoethanolamine (n-C12:0) + ATP + Dodecanoate (n-C12:0) => AMP + Phosphatidylethanolamine (didodecanoyl, n-C12:0) + Diphosphate | cytosol | - | WP_065962834.1 | -
2AGPEAT140: 2-acyl-glycerophospho-ethanolamine acyltransferase (n-C14:0) | 2-Acyl-sn-glycero-3-phosphoethanolamine (n-C14:0) + ATP + Tetradecanoate (n-C14:0) => AMP + Phosphatidylethanolamine (ditetradecanoyl, n-C14:0) + Diphosphate | cytosol | - | WP_065962834.1 | -
2AGPGAT181: 2-acyl-glycerophospho-glycerol acyltransferase (n-C18:1) | 2-Acyl-sn-glycero-3-phosphoglycerol (n-C18:1) + ATP + Octadecenoate (n-C18:1) => AMP + Phosphatidylglycerol (dioctadec-11-enoyl, n-C18:1) + Diphosphate | cytosol | - | WP_065962834.1 | -
GPDDA1: Glycerophosphodiester phosphodiesterase (Glycerophosphocholine) | Sn-Glycero-3-phosphocholine + H2O => Choline + Glycerol 3-phosphate + H+ | cytosol | 3.1.4.46 | WP_065958456.1 or WP_065965214.1 | -
G3PAT120: Glycerol-3-phosphate acyltransferase (C12:0) | Dodecanoyl-ACP (n-C12:0ACP) + Glycerol 3-phosphate => 1-dodecanoyl-sn-glycerol 3-phosphate + Acyl carrier protein | cytosol | 2.3.1.15 | - | -
AGPAT120: 1-tetradecanoyl-sn-glycerol 3-phosphate O-acyltransferase (n-C12:0) | 1-dodecanoyl-sn-glycerol 3-phosphate + Dodecanoyl-ACP (n-C12:0ACP) => Acyl carrier protein + 1,2-didodecanoyl-sn-glycerol 3-phosphate | cytosol | 2.3.1.51 | WP_079151292.1 | -
DASYN120: CDP-diacylglycerol synthetase (n-C12:0) | CTP + H+ + 1,2-didodecanoyl-sn-glycerol 3-phosphate => CDP-1,2-didodecanoylglycerol + Diphosphate | cytosol | 2.7.7.41 | - | -
PGSA120: Phosphatidylglycerol synthase (n-C12:0) | CDP-1,2-didodecanoylglycerol + Glycerol 3-phosphate => CMP + H+ + Phosphatidylglycerophosphate (didodecanoyl, n-C12:0) | cytosol | 2.7.8.5 | - | -
PGPP120: Phosphatidylglycerol phosphate phosphatase (n-C14:0) | H2O + Phosphatidylglycerophosphate (didodecanoyl, n-C12:0) => Phosphatidylglycerol (didodecanoyl, n-C12:0) + Phosphate | cytosol | 3.1.3.27 | WP_065962428.1 | -
PAPA120: Phosphatidate phosphatase (n-C12:0) | H2O + 1,2-didodecanoyl-sn-glycerol 3-phosphate => 1,2-Diacyl-sn-glycerol (didodecanoyl, n-C12:0) + Phosphate | cytosol | - | WP_065962428.1 | -
DAGK120: Diacylglycerol kinase (n-C12:0) | 1,2-Diacyl-sn-glycerol (didodecanoyl, n-C12:0) + ATP => ADP + H+ + 1,2-didodecanoyl-sn-glycerol 3-phosphate | cytosol | - | WP_065964300.1 | -
G3PAT140: Glycerol-3-phosphate acyltransferase (C14:0) | Glycerol 3-phosphate + Myristoyl-ACP (n-C14:0ACP) => 1-tetradecanoyl-sn-glycerol 3-phosphate + Acyl carrier protein | cytosol | 2.3.1.15 | - | -
AGPAT140: 1-tetradecanoyl-sn-glycerol 3-phosphate O-acyltransferase (n-C14:0) | 1-tetradecanoyl-sn-glycerol 3-phosphate + Myristoyl-ACP (n-C14:0ACP) => Acyl carrier protein + 1,2-ditetradecanoyl-sn-glycerol 3-phosphate | cytosol | 2.3.1.51 | WP_079151292.1 | -
DASYN140: CDP-diacylglycerol synthetase (n-C14:0) | CTP + H+ + 1,2-ditetradecanoyl-sn-glycerol 3-phosphate => CDP-1,2-ditetradecanoylglycerol + Diphosphate | cytosol | 2.7.7.41 | - | -
PGSA140: Phosphatidylglycerol synthase (n-C14:0) | CDP-1,2-ditetradecanoylglycerol + Glycerol 3-phosphate => CMP + H+ + Phosphatidylglycerophosphate (ditetradecanoyl, n-C14:0) | cytosol | - | - | -
PGPP140: Phosphatidylglycerol phosphate phosphatase (n-C14:0) | H2O + Phosphatidylglycerophosphate (ditetradecanoyl, n-C14:0) => Phosphatidylglycerol (ditetradecanoyl, n-C14:0) + Phosphate | cytosol | - | WP_065962428.1 | -
PAPA140: Phosphatidate phosphatase (n-C14:0) | H2O + 1,2-ditetradecanoyl-sn-glycerol 3-phosphate => 1,2-Diacyl-sn-glycerol (ditetradecanoyl, n-C14:0) + Phosphate | cytosol | - | WP_065962428.1 | -
DAGK140: Diacylglycerol kinase (n-C14:0) | 1,2-Diacyl-sn-glycerol (ditetradecanoyl, n-C14:0) + ATP => ADP + H+ + 1,2-ditetradecanoyl-sn-glycerol 3-phosphate | cytosol | - | WP_065964300.1 | -
G3PAT141: Glycerol-3-phosphate acyltransferase (C14:1) | Glycerol 3-phosphate + Cis-tetradec-7-enoyl-[acyl-carrier protein] (n-C14:1) => 1-tetradec-7-enoyl-sn-glycerol 3-phosphate + Acyl carrier protein | cytosol | 2.3.1.15 | - | -
AGPAT141: 1-tetradec-7-enoyl-sn-glycerol 3-phosphate O-acyltransferase (n-C14:1) | 1-tetradec-7-enoyl-sn-glycerol 3-phosphate + Cis-tetradec-7-enoyl-[acyl-carrier protein] (n-C14:1) => Acyl carrier protein + 1,2-ditetradec-7-enoyl-sn-glycerol 3-phosphate | cytosol | 2.3.1.51 | WP_079151292.1 | -
DASYN141: CDP-diacylglycerol synthetase (n-C14:1) | CTP + H+ + 1,2-ditetradec-7-enoyl-sn-glycerol 3-phosphate => CDP-1,2-ditetradec-7-enoylglycerol + Diphosphate | cytosol | 2.7.7.41 | - | -
PGSA141: Phosphatidylglycerol synthase (n-C14:1) | CDP-1,2-ditetradec-7-enoylglycerol + Glycerol 3-phosphate => CMP + H+ + Phosphatidylglycerophosphate (ditetradec-7-enoyl, n-C14:1) | cytosol | - | - | -
PGPP141: Phosphatidylglycerol phosphate phosphatase (n-C14:1) | H2O + Phosphatidylglycerophosphate (ditetradec-7-enoyl, n-C14:1) => Phosphatidylglycerol (ditetradec-7-enoyl, n-C14:1) + Phosphate | cytosol | - | WP_065962428.1 | -
PAPA141: Phosphatidate phosphatase (n-C14:1) | H2O + 1,2-ditetradec-7-enoyl-sn-glycerol 3-phosphate => 1,2-Diacyl-sn-glycerol (ditetradec-7-enoyl, n-C14:1) + Phosphate | cytosol | - | WP_065962428.1 | -
DAGK141: Diacylglycerol kinase (n-C14:1) | 1,2-Diacyl-sn-glycerol (ditetradec-7-enoyl, n-C14:1) + ATP => ADP + H+ + 1,2-ditetradec-7-enoyl-sn-glycerol 3-phosphate | cytosol | - | WP_065964300.1 | -
G3PAT160: Glycerol-3-phosphate acyltransferase (C16:0) | Glycerol 3-phosphate + Palmitoyl-ACP (n-C16:0ACP) => 1-hexadecanoyl-sn-glycerol 3-phosphate + Acyl carrier protein | cytosol | 2.3.1.15 | - | -
AGPAT160: 1-hexadecanoyl-sn-glycerol 3-phosphate O-acyltransferase (n-C16:0) | 1-hexadecanoyl-sn-glycerol 3-phosphate + Palmitoyl-ACP (n-C16:0ACP) => Acyl carrier protein + 1,2-dihexadecanoyl-sn-glycerol 3-phosphate | cytosol | 2.3.1.51 | WP_065966027.1 or WP_079150724.1 or WP_079151292.1 | -
DASYN160: CDP-diacylglycerol synthetase (n-C16:0) | CTP + H+ + 1,2-dihexadecanoyl-sn-glycerol 3-phosphate => CDP-1,2-dihexadecanoylglycerol + Diphosphate | cytosol | 2.7.7.41 | WP_076970712.1 | -
CDPPT160 | CDP-1,2-dihexadecanoylglycerol + Myo-Inositol => CMP + H+ + Phosphatidyl 1D myo inositol | cytosol | - | WP_065966110.1 | -
PGSA160: Phosphatidylglycerol synthase (n-C16:0) | CDP-1,2-dihexadecanoylglycerol + Glycerol 3-phosphate => CMP + H+ + Phosphatidylglycerophosphate (dihexadecanoyl, n-C16:0) | cytosol | 2.7.8.5 | WP_065965308.1 or WP_065966732.1 | -
PGPP160: Phosphatidylglycerol phosphate phosphatase (n-C16:0) | H2O + Phosphatidylglycerophosphate (dihexadecanoyl, n-C16:0) => Phosphatidylglycerol (dihexadecanoyl, n-C16:0) + Phosphate | cytosol | 3.1.3.27 | WP_065962428.1 | -
PSSA160: Phosphatidylserine syntase (n-C16:0) | CDP-1,2-dihexadecanoylglycerol + L-Serine => CMP + H+ + Phosphatidylserine (dihexadecanoyl, n-C16:0) | cytosol | 2.7.8.8 | WP_065965593.1 | -
PSD160: Phosphatidylserine decarboxylase (n-C16:0) | H+ + Phosphatidylserine (dihexadecanoyl, n-C16:0) => CO2 + Phosphatidylethanolamine (dihexadecanoyl, n-C16:0) | cytosol | 4.1.1.65 | - | -
PAPA160: Phosphatidate phosphatase (n-C16:0) | H2O + 1,2-dihexadecanoyl-sn-glycerol 3-phosphate => 1,2-Diacyl-sn-glycerol (dihexadecanoyl, n-C16:0) + Phosphate | cytosol | 3.1.3.4 | WP_065962428.1 or WP_065967486.1 | -
DAGK160: Diacylglycerol kinase (n-C16:0) | 1,2-Diacyl-sn-glycerol (dihexadecanoyl, n-C16:0) + ATP => ADP + H+ + 1,2-dihexadecanoyl-sn-glycerol 3-phosphate | cytosol | 2.7.1.107 | WP_065964300.1 | -
G3PAT161: Glycerol-3-phosphate acyltransferase (C16:1) | Glycerol 3-phosphate + Cis-hexadec-9-enoyl-[acyl-carrier protein] (n-C16:1) => 1-hexadec-9-enoyl-sn-glycerol 3-phosphate + Acyl carrier protein | cytosol | 2.3.1.15 | - | -
AGPAT161: 1-hexadec-7-enoyl-sn-glycerol 3-phosphate O-acyltransferase (n-C16:1) | 1-hexadec-9-enoyl-sn-glycerol 3-phosphate + Cis-hexadec-9-enoyl-[acyl-carrier protein] (n-C16:1) => Acyl carrier protein + 1,2-dihexadec-9-enoyl-sn-glycerol 3-phosphate | cytosol | 2.3.1.51 | WP_079150724.1 or WP_079151292.1 | -
DASYN161: CDP-diacylglycerol synthetase (n-C16:1) | CTP + H+ + 1,2-dihexadec-9-enoyl-sn-glycerol 3-phosphate => CDP-1,2-dihexadec-9-enoylglycerol + Diphosphate | cytosol | 2.7.7.41 | - | -
PGSA161: Phosphatidylglycerol synthase (n-C16:1) | CDP-1,2-dihexadec-9-enoylglycerol + Glycerol 3-phosphate => CMP + H+ + Phosphatidylglycerophosphate (dihexadec-9-enoyl, n-C16:1) | cytosol | 2.7.8.5 | - | -
PGPP161: Phosphatidylglycerol phosphate phosphatase (n-C16:1) | H2O + Phosphatidylglycerophosphate (dihexadec-9-enoyl, n-C16:1) => Phosphatidylglycerol (dihexadec-9-enoyl, n-C16:1) + Phosphate | cytosol | 3.1.3.27 | WP_065962428.1 | -
PAPA161: Phosphatidate phosphatase (n-C16:1) | H2O + 1,2-dihexadec-9-enoyl-sn-glycerol 3-phosphate => 1,2-Diacyl-sn-glycerol (dihexadec-9-enoyl, n-C16:1) + Phosphate | cytosol | - | WP_065962428.1 | -
DAGK161: Diacylglycerol kinase (n-C16:1) | 1,2-Diacyl-sn-glycerol (dihexadec-9-enoyl, n-C16:1) + ATP => ADP + H+ + 1,2-dihexadec-9-enoyl-sn-glycerol 3-phosphate | cytosol | - | WP_065964300.1 | -
G3PAT180: Glycerol-3-phosphate acyltransferase (C18:0) | Glycerol 3-phosphate + Octadecanoyl-ACP (n-C18:0ACP) => 1-octadecanoyl-sn-glycerol 3-phosphate + Acyl carrier protein | cytosol | 2.3.1.15 | - | -
AGPAT180: 1-octadecanoyl-sn-glycerol 3-phosphate O-acyltransferase (n-C18:0) | 1-octadecanoyl-sn-glycerol 3-phosphate + Octadecanoyl-ACP (n-C18:0ACP) => Acyl carrier protein + 1,2-dioctadecanoyl-sn-glycerol 3-phosphate | cytosol | 2.3.1.51 | WP_079150724.1 or WP_079151292.1 | -
DASYN180: CDP-diacylglycerol synthetase (n-C18:0) | CTP + H+ + 1,2-dioctadecanoyl-sn-glycerol 3-phosphate => CDP-1,2-dioctadecanoylglycerol + Diphosphate | cytosol | 2.7.7.41 | - | -
PSSA180: Phosphatidylserine syntase (n-C18:0) | CDP-1,2-dioctadecanoylglycerol + L-Serine => CMP + H+ + Phosphatidylserine (dioctadecanoyl, n-C18:0) | cytosol | 2.7.8.8 | WP_065965593.1 | -
PSD180: Phosphatidylserine decarboxylase (n-C18:0) | H+ + Phosphatidylserine (dioctadecanoyl, n-C18:0) => CO2 + Phosphatidylethanolamine (dioctadecanoyl, n-C18:0) | cytosol | 4.1.1.65 | - | -
PAPA180: Phosphatidate phosphatase (n-C18:0) | H2O + 1,2-dioctadecanoyl-sn-glycerol 3-phosphate => 1,2-Diacyl-sn-glycerol (dioctadecanoyl, n-C18:0) + Phosphate | cytosol | - | WP_065962428.1 | -
DAGK180: Diacylglycerol kinase (n-C18:0) | 1,2-Diacyl-sn-glycerol (dioctadecanoyl, n-C18:0) + ATP => ADP + H+ + 1,2-dioctadecanoyl-sn-glycerol 3-phosphate | cytosol | - | WP_065964300.1 | -
G3PAT181: Glycerol-3-phosphate acyltransferase (C18:1) | Glycerol 3-phosphate + Cis-octadec-11-enoyl-[acyl-carrier protein] (n-C18:1) => 1-octadec-11-enoyl-sn-glycerol 3-phosphate + Acyl carrier protein | cytosol | 2.3.1.15 | - | -
AGPAT181: 1-octadec-7-enoyl-sn-glycerol 3-phosphate O-acyltransferase (n-C18:1) | 1-octadec-11-enoyl-sn-glycerol 3-phosphate + Cis-octadec-11-enoyl-[acyl-carrier protein] (n-C18:1) => Acyl carrier protein + 1,2-dioctadec-11-enoyl-sn-glycerol 3-phosphate | cytosol | 2.3.1.51 | WP_079150724.1 or WP_079151292.1 | -
DASYN181: CDP-diacylglycerol synthetase (n-C18:1) | CTP + H+ + 1,2-dioctadec-11-enoyl-sn-glycerol 3-phosphate => CDP-1,2-dioctadec-11-enoylglycerol + Diphosphate | cytosol | 2.7.7.41 | - | -
PSSA181: Phosphatidylserine syntase (n-C18:1) | CDP-1,2-dioctadec-11-enoylglycerol + L-Serine => CMP + H+ + Phosphatidylserine (dioctadec-11-enoyl, n-C18:1) | cytosol | 2.7.8.8 | WP_065965593.1 | -
PSD181: Phosphatidylserine decarboxylase (n-C18:1) | H+ + Phosphatidylserine (dioctadec-11-enoyl, n-C18:1) => CO2 + Phosphatidylethanolamine (dioctadec-11-enoyl, n-C18:1) | cytosol | 4.1.1.65 | - | -
PAPA181: Phosphatidate phosphatase (n-C18:1) | H2O + 1,2-dioctadec-11-enoyl-sn-glycerol 3-phosphate => 1,2-Diacyl-sn-glycerol (dioctadec-11-enoyl, n-C18:1) + Phosphate | cytosol | - | WP_065962428.1 | -
DAGK181: Diacylglycerol kinase (n-C18:1) | 1,2-Diacyl-sn-glycerol (dioctadec-11-enoyl, n-C18:1) + ATP => ADP + H+ + 1,2-dioctadec-11-enoyl-sn-glycerol 3-phosphate | cytosol | - | WP_065964300.1 | -
G3PD1: Glycerol-3-phosphate dehydrogenase (NAD) | Glycerol 3-phosphate + NAD+ <=> Dihydroxyacetone phosphate + H+ + NADH | cytosol | 1.1.1.94 | WP_065962690.1 or WP_065963138.1 or WP_065965117.1 or WP_065967094.1 | -
GPDDA3: Glycerophosphodiester phosphodiesterase (Glycerophosphoserine) | Glycerophosphoserine + H2O => Glycerol 3-phosphate + H+ + L-Serine | cytosol | 3.1.4.46 | WP_065958456.1 | -
GPDDA5: Glycerophosphodiester phosphodiesterase (Glycerophosphoinositol) | Sn-Glycero-3-phospho-1-inositol + H2O => Glycerol 3-phosphate + H+ + Myo-Inositol | cytosol | 3.1.4.44 | WP_065958456.1 | -
GPDDA5pp: Glycerophosphodiester phosphodiesterase (Glycerophosphoinositol) | Sn-Glycero-3-phospho-1-inositol + H2O => Glycerol 3-phosphate + H+ + Myo-Inositol | periplasm | 3.1.4.44 | - | -
LPLIPAL2E160: Lysophospholipase L2 (2-acylglycerophosphoethanolamine, n-C16:0) | 2-Acyl-sn-glycero-3-phosphoethanolamine (n-C16:0) + H2O => Sn-Glycero-3-phosphoethanolamine + H+ + Hexadecanoate (n-C16:0) | cytosol | 3.1.1.5 | WP_065968341.1 | -
GPDDA2: Glycerophosphodiester phosphodiesterase (Glycerophosphoethanolamine) | Sn-Glycero-3-phosphoethanolamine + H2O => Ethanolamine + Glycerol 3-phosphate + H+ | cytosol | 3.1.4.46 | WP_065958456.1 or WP_065961827.1 or WP_065965214.1 or WP_065966029.1 | -
2AGPEAT160: 2-acyl-glycerophospho-ethanolamine acyltransferase (n-C16:0) | 2-Acyl-sn-glycero-3-phosphoethanolamine (n-C16:0) + ATP + Hexadecanoate (n-C16:0) => AMP + Phosphatidylethanolamine (dihexadecanoyl, n-C16:0) + Diphosphate | cytosol | 2.3.1.40 | WP_065962834.1 | -
2AGPGAT160: 2-acyl-glycerophospho-glycerol acyltransferase (n-C16:0) | 2-Acyl-sn-glycero-3-phosphoglycerol (n-C16:0) + ATP + Hexadecanoate (n-C16:0) => AMP + Phosphatidylglycerol (dihexadecanoyl, n-C16:0) + Diphosphate | cytosol | - | WP_065962834.1 | -
LPLIPAL2E180: Lysophospholipase L2 (2-acylglycerophosphoethanolamine, n-C18:0) | 2-Acyl-sn-glycero-3-phosphoethanolamine (n-C18:0) + H2O => Sn-Glycero-3-phosphoethanolamine + H+ + Octadecanoate (n-C18:0) | cytosol | 3.1.1.5 | WP_065968341.1 | -
2AGPEAT180: 2-acyl-glycerophospho-ethanolamine acyltransferase (n-C18:0) | 2-Acyl-sn-glycero-3-phosphoethanolamine (n-C18:0) + ATP + Octadecanoate (n-C18:0) => AMP + Phosphatidylethanolamine (dioctadecanoyl, n-C18:0) + Diphosphate | cytosol | 2.3.1.40 | WP_065962834.1 | -
2AGPGAT180: 2-acyl-glycerophospho-glycerol acyltransferase (n-C18:0) | 2-Acyl-sn-glycero-3-phosphoglycerol (n-C18:0) + ATP + Octadecanoate (n-C18:0) => AMP + Phosphatidylglycerol (dioctadecanoyl, n-C18:0) + Diphosphate | cytosol | - | WP_065962834.1 | -
LPLIPAL2G141: Lysophospholipase L2 (2-acylglycerophosphoglycerol, n-C14:1) | 2-Acyl-sn-glycero-3-phosphoglycerol (n-C14:1) + H2O => Glycerophosphoglycerol + H+ + Tetradecenoate (n-C14:1) | cytosol | - | - | -
GPDDA4: Glycerophosphodiester phosphodiesterase (Glycerophosphoglycerol) | Glycerophosphoglycerol + H2O => Glycerol + Glycerol 3-phosphate + H+ | cytosol | 3.1.4.46 | WP_065958456.1 | -
2AGPEAT141: 2-acyl-glycerophospho-ethanolamine acyltransferase (n-C14:1) | 2-Acyl-sn-glycero-3-phosphoethanolamine (n-C14:1) + ATP + Tetradecenoate (n-C14:1) => AMP + Phosphatidylethanolamine (ditetradec-7-enoyl, n-C14:1) + Diphosphate | cytosol | - | WP_065962834.1 | -
2AGPGAT141: 2-acyl-glycerophospho-glycerol acyltransferase (n-C14:1) | 2-Acyl-sn-glycero-3-phosphoglycerol (n-C14:1) + ATP + Tetradecenoate (n-C14:1) => AMP + Phosphatidylglycerol (ditetradec-7-enoyl, n-C14:1) + Diphosphate | cytosol | - | WP_065962834.1 | -
LPLIPAL2G161: Lysophospholipase L2 (2-acylglycerophosphoglycerol, n-C16:1) | 2-Acyl-sn-glycero-3-phosphoglycerol (n-C16:1) + H2O => Glycerophosphoglycerol + H+ + Hexadecenoate (n-C16:1) | cytosol | - | - | -
2AGPEAT161: 2-acyl-glycerophospho-ethanolamine acyltransferase (n-C16:1) | 2-Acyl-sn-glycero-3-phosphoethanolamine (n-C16:1) + ATP + Hexadecenoate (n-C16:1) => AMP + Phosphatidylethanolamine (dihexadec-9enoyl, n-C16:1) + Diphosphate | cytosol | - | WP_065962834.1 | -
2AGPGAT161: 2-acyl-glycerophospho-glycerol acyltransferase (n-C16:1) | 2-Acyl-sn-glycero-3-phosphoglycerol (n-C16:1) + ATP + Hexadecenoate (n-C16:1) => AMP + Phosphatidylglycerol (dihexadec-9-enoyl, n-C16:1) + Diphosphate | cytosol | - | WP_065962834.1 | -
PAPA120pp: Phosphatidate phosphatase (periplasmic, n-C12:0) | H2O + 1,2-didodecanoyl-sn-glycerol 3-phosphate => 1,2-Diacyl-sn-glycerol (didodecanoyl, n-C12:0) + Phosphate | periplasm | - | WP_065962428.1 | -
PAPA140pp: Phosphatidate phosphatase (periplasmic, n-C14:0) | H2O + 1,2-ditetradecanoyl-sn-glycerol 3-phosphate => 1,2-Diacyl-sn-glycerol (ditetradecanoyl, n-C14:0) + Phosphate | periplasm | - | WP_065962428.1 | -
PAPA141pp: Phosphatidate phosphatase (periplasmic, n-C14:1) | H2O + 1,2-ditetradec-7-enoyl-sn-glycerol 3-phosphate => 1,2-Diacyl-sn-glycerol (ditetradec-7-enoyl, n-C14:1) + Phosphate | periplasm | - | WP_065962428.1 | -
PAPA161pp: Phosphatidate phosphatase (periplasmic, n-C16:1) | H2O + 1,2-dihexadec-9-enoyl-sn-glycerol 3-phosphate => 1,2-Diacyl-sn-glycerol (dihexadec-9-enoyl, n-C16:1) + Phosphate | periplasm | - | WP_065962428.1 | -
PAPA180pp: Phosphatidate phosphatase (periplasmic, n-C18:0) | H2O + 1,2-dioctadecanoyl-sn-glycerol 3-phosphate => 1,2-Diacyl-sn-glycerol (dioctadecanoyl, n-C18:0) + Phosphate | periplasm | - | WP_065962428.1 | -
PAPA181pp: Phosphatidate phosphatase (periplasmic, n-C18:1) | H2O + 1,2-dioctadec-11-enoyl-sn-glycerol 3-phosphate => 1,2-Diacyl-sn-glycerol (dioctadec-11-enoyl, n-C18:1) + Phosphate | periplasm | - | WP_065962428.1 | -
PGPP160pp: Phosphatidylglycerol phosphate phosphatase (periplasm, n-C16:0) | H2O + Phosphatidylglycerophosphate (dihexadecanoyl, n-C16:0) => Phosphatidylglycerol (dihexadecanoyl, n-C16:0) + Phosphate | periplasm | 3.1.3.27 | WP_065962428.1 | -
CLPNS160pp: Cardiolipin synthase (periplasmic, n-C16:0) | 2 Phosphatidylglycerol (dihexadecanoyl, n-C16:0) <=> Cardiolipin (tetrahexadecanoyl, n-C16:0) + Glycerol | periplasm | - | - | -
CLPNH160pp: Cardiolipin hydrolase (periplasm, n-C16:0) | Cardiolipin (tetrahexadecanoyl, n-C16:0) + H2O => H+ + 1,2-dihexadecanoyl-sn-glycerol 3-phosphate + Phosphatidylglycerol (dihexadecanoyl, n-C16:0) | periplasm | - | - | -
PAPA160pp: Phosphatidate phosphatase (periplasmic, n-C16:0) | H2O + 1,2-dihexadecanoyl-sn-glycerol 3-phosphate => 1,2-Diacyl-sn-glycerol (dihexadecanoyl, n-C16:0) + Phosphate | periplasm | 3.1.3.4 | WP_065962428.1 | -
PLIPA1G160pp: Phospholipase A1 (phosphatidylglycerol, n-C16:0) (periplasm) | H2O + Phosphatidylglycerol (dihexadecanoyl, n-C16:0) => 2-Acyl-sn-glycero-3-phosphoglycerol (n-C16:0) + H+ + Hexadecanoate (n-C16:0) | periplasm | - | - | -
PLIPA1E120pp: Phospholipase A1 (phosphatidylethanolamine, n-C12:0) (periplasm) | H2O + Phosphatidylethanolamine (didodecanoyl, n-C12:0) => 2-Acyl-sn-glycero-3-phosphoethanolamine (n-C12:0) + Dodecanoate (n-C12:0) + H+ | periplasm | - | - | -
PLIPA1E140pp: Phospholipase A1 (phosphatidylethanolamine, n-C14:0) (periplasm) | H2O + Phosphatidylethanolamine (ditetradecanoyl, n-C14:0) => 2-Acyl-sn-glycero-3-phosphoethanolamine (n-C14:0) + H+ + Tetradecanoate (n-C14:0) | periplasm | - | - | -
PLIPA1E141pp: Phospholipase A1 (phosphatidylethanolamine, n-C14:1) (periplasm) | H2O + Phosphatidylethanolamine (ditetradec-7-enoyl, n-C14:1) => 2-Acyl-sn-glycero-3-phosphoethanolamine (n-C14:1) + H+ + Tetradecenoate (n-C14:1) | periplasm | - | - | -
PLIPA1E160pp: Phospholipase A1 (phosphatidylethanolamine, n-C16:0) (periplasm) | H2O + Phosphatidylethanolamine (dihexadecanoyl, n-C16:0) => 2-Acyl-sn-glycero-3-phosphoethanolamine (n-C16:0) + H+ + Hexadecanoate (n-C16:0) | periplasm | 3.1.1.32 | - | -
PLIPA1E161pp: Phospholipase A1 (phosphatidylethanolamine, n-C16:1) (periplasm) | H2O + Phosphatidylethanolamine (dihexadec-9enoyl, n-C16:1) => 2-Acyl-sn-glycero-3-phosphoethanolamine (n-C16:1) + H+ + Hexadecenoate (n-C16:1) | periplasm | - | - | -
PLIPA1E180pp: Phospholipase A1 (phosphatidylethanolamine, n-C18:0) (periplasm) | H2O + Phosphatidylethanolamine (dioctadecanoyl, n-C18:0) => 2-Acyl-sn-glycero-3-phosphoethanolamine (n-C18:0) + H+ + Octadecanoate (n-C18:0) | periplasm | 3.1.1.32 | - | -
PLIPA1G141pp: Phospholipase A1 (phosphatidylglycerol, n-C14:1) (periplasm) | H2O + Phosphatidylglycerol (ditetradec-7-enoyl, n-C14:1) => 2-Acyl-sn-glycero-3-phosphoglycerol (n-C14:1) + H+ + Tetradecenoate (n-C14:1) | periplasm | - | - | -
PLIPA1G161pp: Phospholipase A1 (phosphatidylglycerol, n-C16:1) (periplasm) | H2O + Phosphatidylglycerol (dihexadec-9-enoyl, n-C16:1) => 2-Acyl-sn-glycero-3-phosphoglycerol (n-C16:1) + H+ + Hexadecenoate (n-C16:1) | periplasm | - | - | -
PLIPA1G180pp: Phospholipase A1 (phosphatidylglycerol, n-C18:0) (periplasm) | H2O + Phosphatidylglycerol (dioctadecanoyl, n-C18:0) => 2-Acyl-sn-glycero-3-phosphoglycerol (n-C18:0) + H+ + Octadecanoate (n-C18:0) | periplasm | - | - | -
PLIPA1G181pp: Phospholipase A1 (phosphatidylglycerol, n-C18:1) (periplasm) | H2O + Phosphatidylglycerol (dioctadec-11-enoyl, n-C18:1) => 2-Acyl-sn-glycero-3-phosphoglycerol (n-C18:1) + H+ + Octadecenoate (n-C18:1) | periplasm | - | - | -
PLIPA2E181pp: Phospholipase A2 (phosphatidylethanolamine, n-C18:1) (periplasm) | H2O + Phosphatidylethanolamine (dioctadec-11-enoyl, n-C18:1) => 1-Acyl-sn-glycero-3-phosphoethanolamine (n-C18:1) + H+ + Octadecenoate (n-C18:1) | periplasm | - | - | -
LPLIPAL1E181pp: Lysophospholipase L1 (2-acylglycerophosphoethanolamine, n-C18:1) (periplasm) | 1-Acyl-sn-glycero-3-phosphoethanolamine (n-C18:1) + H2O => Sn-Glycero-3-phosphoethanolamine + H+ + Octadecenoate (n-C18:1) | periplasm | - | - | -
PLIPA2G120pp: Phospholipase A2 (phosphatidylglycerol, n-C12:0) (periplasm) | H2O + Phosphatidylglycerol (didodecanoyl, n-C12:0) => 1-Acyl-sn-glycero-3-phosphoglycerol (n-C12:0) + Dodecanoate (n-C12:0) + H+ | periplasm | - | - | -
LPLIPAL1G120pp: Lysophospholipase L1 (2-acylglycerophosphoglycerol, n-C12:0) (periplasm) | 1-Acyl-sn-glycero-3-phosphoglycerol (n-C12:0) + H2O => Dodecanoate (n-C12:0) + Glycerophosphoglycerol + H+ | periplasm | - | - | -
PLIPA2G140pp: Phospholipase A2 (phosphatidylglycerol, n-C14:0) (periplasm) | H2O + Phosphatidylglycerol (ditetradecanoyl, n-C14:0) => 1-Acyl-sn-glycero-3-phosphoglycerol (n-C14:0) + H+ + Tetradecanoate (n-C14:0) | periplasm | - | - | -
LPLIPAL1G140pp: Lysophospholipase L1 (2-acylglycerophosphoglycerol, n-C14:0) (periplasm) | 1-Acyl-sn-glycero-3-phosphoglycerol (n-C14:0) + H2O => Glycerophosphoglycerol + H+ + Tetradecanoate (n-C14:0) | periplasm | - | - | -
SO3R: Sulfite reductase | 5 H+ + 3 NADH + Sulfite => 3 H2O + Hydrogen sulfide + 3 NAD+ | cytosol | - | - | -